AMP biosynthesis via de novo pathway in Raineya orbicola

Class: Purine metabolism. Proteins placed by automatic annotation (unreviewed entries).

Sub-pathway: AMP from IMP
Step 1 of 2: adenylosuccinate synthase (EC 6.3.4.4). Genes: purA (Rain11_2566, A0A2N3I4Q3)
  IMP + L-aspartate + GTP = N(6)-(1,2-dicarboxyethyl)-AMP + GDP + phosphate + 2 H(+) [RHEA:15753]
Step 2 of 2: adenylosuccinate lyase (EC 4.3.2.2). Genes: Rain11_1503 (A0A2N3IF79)
  (2S)-2-[5-amino-1-(5-phospho-beta-D-ribosyl)imidazole-4-carboxamido]succinate = 5-amino-1-(5-phospho-beta-D-ribosyl)imidazole-4-carboxamide + fumarate [RHEA:23920]
  N(6)-(1,2-dicarboxyethyl)-AMP = fumarate + AMP [RHEA:16853]
